Organism: Chlamydomonas reinhardtii
Source: MapMan bin assignment (PLAZA 5.0)

Genes assigned to this bin (1):
- CHLRE_13g590900v5 (uncharacterized protein)

MapMan bin: Cell cycle organisation > mitosis and meiosis > metaphase to anaphase transition > Anaphase-Promoting Complex/Cyclosome (APC/C)-dependent ubiquitination > APC/C E3 ubiquitin protein ligase complex > catalytic core subcomplex > component APC11
Identifier: 13.3.3.1.1.3.3
Parent bin: Cell cycle organisation > mitosis and meiosis > metaphase to anaphase transition > Anaphase-Promoting Complex/Cyclosome (APC/C)-dependent ubiquitination > APC/C E3 ubiquitin protein ligase complex > catalytic core subcomplex
